Pathway: Fatty acid biosynthesis - Candidatus Nitrosymbiomonas proteolyticus
KEGG pathway npy00061
Organism: Candidatus Nitrosymbiomonas proteolyticus (Prokaryotes > Bacteria > Armatimonadota > Nitrosymbiomonas)
Genes are placed on KEGG's reference pathway by orthology. The organism may not use every step.
Class: Metabolism > Lipid metabolism

Fatty acid biosynthesis, elongation (module M00083, complete in this genome):
(1) Acetyl-[acyl-carrier protein] + Malonyl-[acyl-carrier protein] => Acetoacetyl-[acp]. Acetyl-[acyl-carrier protein] + Malonyl-[acyl-carrier protein] <=> Acetoacetyl-[acp] + CO2 + Acyl-carrier protein (R04355, EC 2.3.1.179). Catalysed by 3-oxoacyl-[acyl-carrier-protein] synthase II: NPRO_09430.
(2) Acetoacetyl-[acp] <=> (3R)-3-Hydroxybutanoyl-[acyl-carrier protein]. (3R)-3-Hydroxybutanoyl-[acyl-carrier protein] + NADP+ <=> Acetoacetyl-[acp] + NADPH + H+ (R04533, EC 1.1.1.100). Catalysed by 3-oxoacyl-[acyl-carrier protein] reductase: NPRO_10150, NPRO_11250, NPRO_15890.
(3) (3R)-3-Hydroxybutanoyl-[acyl-carrier protein] <=> But-2-enoyl-[acyl-carrier protein]. (3R)-3-Hydroxybutanoyl-[acyl-carrier protein] <=> But-2-enoyl-[acyl-carrier protein] + H2O (R04428, EC 4.2.1.59). Catalysed by 3-hydroxyacyl-[acyl-carrier-protein] dehydratase: NPRO_12310.
(4) But-2-enoyl-[acyl-carrier protein] <=> Butyryl-[acp]. Butyryl-[acp] + NAD+ <=> But-2-enoyl-[acyl-carrier protein] + NADH + H+ (R04429, EC 1.3.1.9). Catalysed by enoyl-[acyl-carrier protein] reductase I: NPRO_03690. Alternatively: Butyryl-[acp] + NADP+ <=> But-2-enoyl-[acyl-carrier protein] + NADPH + H+ (R04430, EC 1.3.1.10). Catalysed by enoyl-[acyl-carrier protein] reductase I: NPRO_03690.
(5) Butyryl-[acp] + Malonyl-[acyl-carrier protein] => 3-Oxohexanoyl-[acp]. Butyryl-[acp] + Malonyl-[acyl-carrier protein] <=> 3-Oxohexanoyl-[acp] + CO2 + Acyl-carrier protein (R04952, EC 2.3.1.179). Catalysed by 3-oxoacyl-[acyl-carrier-protein] synthase II: NPRO_09430.
(6) 3-Oxohexanoyl-[acp] <=> (3R)-3-Hydroxyhexanoyl-[acyl-carrier protein]. (3R)-3-Hydroxyhexanoyl-[acyl-carrier protein] + NADP+ <=> 3-Oxohexanoyl-[acp] + NADPH + H+ (R04953, EC 1.1.1.100). Catalysed by 3-oxoacyl-[acyl-carrier protein] reductase: NPRO_10150, NPRO_11250, NPRO_15890.
(7) (3R)-3-Hydroxyhexanoyl-[acyl-carrier protein] <=> trans-Hex-2-enoyl-[acp]. (3R)-3-Hydroxyhexanoyl-[acyl-carrier protein] <=> trans-Hex-2-enoyl-[acp] + H2O (R04954, EC 4.2.1.59). Catalysed by 3-hydroxyacyl-[acyl-carrier-protein] dehydratase: NPRO_12310.
(8) trans-Hex-2-enoyl-[acp] <=> Hexanoyl-[acp]. Hexanoyl-[acp] + NAD+ <=> trans-Hex-2-enoyl-[acp] + NADH + H+ (R04955, EC 1.3.1.9). Catalysed by enoyl-[acyl-carrier protein] reductase I: NPRO_03690. Alternatively: Hexanoyl-[acp] + NADP+ <=> trans-Hex-2-enoyl-[acp] + NADPH + H+ (R04956, EC 1.3.1.10). Catalysed by enoyl-[acyl-carrier protein] reductase I: NPRO_03690.
(9) Hexanoyl-[acp] + Malonyl-[acyl-carrier protein] => 3-Oxooctanoyl-[acp]. Hexanoyl-[acp] + Malonyl-[acyl-carrier protein] <=> 3-Oxooctanoyl-[acp] + CO2 + Acyl-carrier protein (R04957, EC 2.3.1.179). Catalysed by 3-oxoacyl-[acyl-carrier-protein] synthase II: NPRO_09430.
(10) 3-Oxooctanoyl-[acp] <=> (3R)-3-Hydroxyoctanoyl-[acyl-carrier protein]. (3R)-3-Hydroxyoctanoyl-[acyl-carrier protein] + NADP+ <=> 3-Oxooctanoyl-[acp] + NADPH + H+ (R04536, EC 1.1.1.100). Catalysed by 3-oxoacyl-[acyl-carrier protein] reductase: NPRO_10150, NPRO_11250, NPRO_15890.
(11) (3R)-3-Hydroxyoctanoyl-[acyl-carrier protein] <=> trans-Oct-2-enoyl-[acp]. (3R)-3-Hydroxyoctanoyl-[acyl-carrier protein] <=> trans-Oct-2-enoyl-[acp] + H2O (R04537, EC 4.2.1.59). Catalysed by 3-hydroxyacyl-[acyl-carrier-protein] dehydratase: NPRO_12310.
(12) trans-Oct-2-enoyl-[acp] <=> Octanoyl-[acp]. Octanoyl-[acp] + NAD+ <=> trans-Oct-2-enoyl-[acp] + NADH + H+ (R04958, EC 1.3.1.9). Catalysed by enoyl-[acyl-carrier protein] reductase I: NPRO_03690. Alternatively: Octanoyl-[acp] + NADP+ <=> trans-Oct-2-enoyl-[acp] + NADPH + H+ (R04959, EC 1.3.1.10). Catalysed by enoyl-[acyl-carrier protein] reductase I: NPRO_03690.
(13) Octanoyl-[acp] + Malonyl-[acyl-carrier protein] => 3-Oxodecanoyl-[acp]. Octanoyl-[acp] + Malonyl-[acyl-carrier protein] <=> 3-Oxodecanoyl-[acp] + CO2 + Acyl-carrier protein (R04960, EC 2.3.1.179). Catalysed by 3-oxoacyl-[acyl-carrier-protein] synthase II: NPRO_09430.
(14) 3-Oxodecanoyl-[acp] <=> (3R)-3-Hydroxydecanoyl-[acyl-carrier protein]. (3R)-3-Hydroxydecanoyl-[acyl-carrier protein] + NADP+ <=> 3-Oxodecanoyl-[acp] + NADPH (R04534, EC 1.1.1.100). Catalysed by 3-oxoacyl-[acyl-carrier protein] reductase: NPRO_10150, NPRO_11250, NPRO_15890.
(15) (3R)-3-Hydroxydecanoyl-[acyl-carrier protein] <=> trans-Dec-2-enoyl-[acp]. (3R)-3-Hydroxydecanoyl-[acyl-carrier protein] <=> trans-Dec-2-enoyl-[acp] + H2O (R04535, EC 4.2.1.59). Catalysed by 3-hydroxyacyl-[acyl-carrier-protein] dehydratase: NPRO_12310.
(16) trans-Dec-2-enoyl-[acp] <=> Decanoyl-[acp]. Decanoyl-[acp] + NAD+ <=> trans-Dec-2-enoyl-[acp] + NADH + H+ (R04961, EC 1.3.1.9). Catalysed by enoyl-[acyl-carrier protein] reductase I: NPRO_03690. Alternatively: Decanoyl-[acp] + NADP+ <=> trans-Dec-2-enoyl-[acp] + NADPH + H+ (R04962, EC 1.3.1.10). Catalysed by enoyl-[acyl-carrier protein] reductase I: NPRO_03690.
(17) Decanoyl-[acp] + Malonyl-[acyl-carrier protein] => 3-Oxododecanoyl-[acp]. Decanoyl-[acp] + Malonyl-[acyl-carrier protein] <=> 3-Oxododecanoyl-[acp] + CO2 + Acyl-carrier protein (R04963, EC 2.3.1.179). Catalysed by 3-oxoacyl-[acyl-carrier-protein] synthase II: NPRO_09430.
(18) 3-Oxododecanoyl-[acp] <=> (3R)-3-Hydroxydodecanoyl-[acyl-carrier protein]. (3R)-3-Hydroxydodecanoyl-[acyl-carrier protein] + NADP+ <=> 3-Oxododecanoyl-[acp] + NADPH + H+ (R04964, EC 1.1.1.100). Catalysed by 3-oxoacyl-[acyl-carrier protein] reductase: NPRO_10150, NPRO_11250, NPRO_15890.
(19) (3R)-3-Hydroxydodecanoyl-[acyl-carrier protein] <=> trans-Dodec-2-enoyl-[acp]. (3R)-3-Hydroxydodecanoyl-[acyl-carrier protein] <=> trans-Dodec-2-enoyl-[acp] + H2O (R04965, EC 4.2.1.59). Catalysed by 3-hydroxyacyl-[acyl-carrier-protein] dehydratase: NPRO_12310.
(20) trans-Dodec-2-enoyl-[acp] <=> Dodecanoyl-[acyl-carrier protein]. Dodecanoyl-[acyl-carrier protein] + NAD+ <=> trans-Dodec-2-enoyl-[acp] + NADH + H+ (R04724, EC 1.3.1.9). Catalysed by enoyl-[acyl-carrier protein] reductase I: NPRO_03690. Alternatively: Dodecanoyl-[acyl-carrier protein] + NADP+ <=> trans-Dodec-2-enoyl-[acp] + NADPH + H+ (R04725, EC 1.3.1.10). Catalysed by enoyl-[acyl-carrier protein] reductase I: NPRO_03690.
(21) Dodecanoyl-[acyl-carrier protein] + Malonyl-[acyl-carrier protein] => 3-Oxotetradecanoyl-[acp]. Dodecanoyl-[acyl-carrier protein] + Malonyl-[acyl-carrier protein] <=> 3-Oxotetradecanoyl-[acp] + CO2 + Acyl-carrier protein (R04726, EC 2.3.1.179). Catalysed by 3-oxoacyl-[acyl-carrier-protein] synthase II: NPRO_09430.
(22) 3-Oxotetradecanoyl-[acp] <=> (3R)-3-Hydroxytetradecanoyl-[acyl-carrier protein]. (3R)-3-Hydroxytetradecanoyl-[acyl-carrier protein] + NADP+ <=> 3-Oxotetradecanoyl-[acp] + NADPH + H+ (R04566, EC 1.1.1.100). Catalysed by 3-oxoacyl-[acyl-carrier protein] reductase: NPRO_10150, NPRO_11250, NPRO_15890.
(23) (3R)-3-Hydroxytetradecanoyl-[acyl-carrier protein] <=> trans-Tetradec-2-enoyl-[acp]. (3R)-3-Hydroxytetradecanoyl-[acyl-carrier protein] <=> trans-Tetradec-2-enoyl-[acp] + H2O (R04568, EC 4.2.1.59). Catalysed by 3-hydroxyacyl-[acyl-carrier-protein] dehydratase: NPRO_12310.
(24) trans-Tetradec-2-enoyl-[acp] <=> Tetradecanoyl-[acp]. Tetradecanoyl-[acp] + NAD+ <=> trans-Tetradec-2-enoyl-[acp] + NADH + H+ (R04966, EC 1.3.1.9). Catalysed by enoyl-[acyl-carrier protein] reductase I: NPRO_03690. Alternatively: Tetradecanoyl-[acp] + NADP+ <=> trans-Tetradec-2-enoyl-[acp] + NADPH + H+ (R04967, EC 1.3.1.10). Catalysed by enoyl-[acyl-carrier protein] reductase I: NPRO_03690.
(25) Tetradecanoyl-[acp] + Malonyl-[acyl-carrier protein] => 3-Oxohexadecanoyl-[acp]. Tetradecanoyl-[acp] + Malonyl-[acyl-carrier protein] <=> 3-Oxohexadecanoyl-[acp] + CO2 + Acyl-carrier protein (R04968, EC 2.3.1.179). Catalysed by 3-oxoacyl-[acyl-carrier-protein] synthase II: NPRO_09430.
(26) 3-Oxohexadecanoyl-[acp] <=> (3R)-3-Hydroxypalmitoyl-[acyl-carrier protein]. (3R)-3-Hydroxypalmitoyl-[acyl-carrier protein] + NADP+ <=> 3-Oxohexadecanoyl-[acp] + NADPH + H+ (R04543, EC 1.1.1.100). Catalysed by 3-oxoacyl-[acyl-carrier protein] reductase: NPRO_10150, NPRO_11250, NPRO_15890.
(27) (3R)-3-Hydroxypalmitoyl-[acyl-carrier protein] <=> trans-Hexadec-2-enoyl-[acp]. (3R)-3-Hydroxypalmitoyl-[acyl-carrier protein] <=> trans-Hexadec-2-enoyl-[acp] + H2O (R04544, EC 4.2.1.59). Catalysed by 3-hydroxyacyl-[acyl-carrier-protein] dehydratase: NPRO_12310.
(28) trans-Hexadec-2-enoyl-[acp] <=> Hexadecanoyl-[acp]. Hexadecanoyl-[acp] + NAD+ <=> trans-Hexadec-2-enoyl-[acp] + NADH + H+ (R04969, EC 1.3.1.9). Catalysed by enoyl-[acyl-carrier protein] reductase I: NPRO_03690. Alternatively: Hexadecanoyl-[acp] + NADP+ <=> trans-Hexadec-2-enoyl-[acp] + NADPH + H+ (R04970, EC 1.3.1.10). Catalysed by enoyl-[acyl-carrier protein] reductase I: NPRO_03690.

Fatty acid biosynthesis, initiation (module M00082, complete in this genome):
(1) Acetyl-CoA <=> Malonyl-CoA. ATP + Acetyl-CoA + HCO3- <=> ADP + Orthophosphate + Malonyl-CoA (R00742, EC 6.4.1.2). Catalysed by acetyl-CoA carboxylase, biotin carboxylase subunit: NPRO_09500; acetyl-CoA carboxylase carboxyl transferase subunit alpha: NPRO_12590; acetyl-CoA carboxylase carboxyl transferase subunit beta: NPRO_12600; acetyl-CoA carboxylase biotin carboxyl carrier protein: NPRO_00510, NPRO_09520.
(2) Malonyl-CoA => Malonyl-[acyl-carrier protein]. Malonyl-CoA + Acyl-carrier protein <=> CoA + Malonyl-[acyl-carrier protein] (R01626, EC 2.3.1.39). Catalysed by [acyl-carrier-protein] S-malonyltransferase: NPRO_10140.
(3) From the substrate of step 1: Acetyl-CoA => Acetyl-[acyl-carrier protein]. Reaction R01624. No gene is listed for this step.
(4) Acetyl-[acyl-carrier protein] + Malonyl-[acyl-carrier protein] => Acetoacetyl-[acp]. Reaction R04355 (NPRO_09430), as in step 1 of module M00083.
* Alternative to steps 3-4: Acetyl-CoA + Malonyl-[acyl-carrier protein] => Acetoacetyl-[acp]. Acetyl-CoA + Malonyl-[acyl-carrier protein] <=> Acetoacetyl-[acp] + CoA + CO2 (R10707, EC 2.3.1.180). Catalysed by 3-oxoacyl-[acyl-carrier-protein] synthase III: NPRO_10120.

Further reactions:
* Hexadecanoic acid => Palmitoyl-CoA. ATP + Hexadecanoic acid + CoA <=> AMP + Palmitoyl-CoA + Diphosphate (R01280, EC 6.2.1.3). Catalysed by long-chain-fatty-acid---CoA ligase: NPRO_06590.
* Acyl-[acyl-carrier protein] + Malonyl-[acyl-carrier protein] => 3-Oxoacyl-[acyl-carrier protein]. Acyl-[acyl-carrier protein] + Malonyl-[acyl-carrier protein] <=> 3-Oxoacyl-[acyl-carrier protein] + CO2 + Acyl-carrier protein (R02768, EC 2.3.1.179). Catalysed by 3-oxoacyl-[acyl-carrier-protein] synthase II: NPRO_09430.
* 3-Oxoacyl-[acyl-carrier protein] <=> (3R)-3-Hydroxyacyl-[acyl-carrier protein]. (3R)-3-Hydroxyacyl-[acyl-carrier protein] + NADP+ <=> 3-Oxoacyl-[acyl-carrier protein] + NADPH + H+ (R02767, EC 1.1.1.100). Catalysed by 3-oxoacyl-[acyl-carrier protein] reductase: NPRO_10150, NPRO_11250, NPRO_15890.
* (3R)-3-Hydroxyacyl-[acyl-carrier protein] <=> trans-2,3-Dehydroacyl-[acyl-carrier protein]. (3R)-3-Hydroxyacyl-[acyl-carrier protein] <=> trans-2,3-Dehydroacyl-[acyl-carrier protein] + H2O (R10208, EC 4.2.1.59). Catalysed by 3-hydroxyacyl-[acyl-carrier-protein] dehydratase: NPRO_12310.
* trans-2,3-Dehydroacyl-[acyl-carrier protein] <=> Acyl-[acyl-carrier protein]. Acyl-[acyl-carrier protein] + NAD+ <=> trans-2,3-Dehydroacyl-[acyl-carrier protein] + NADH + H+ (R01403, EC 1.3.1.9). Catalysed by enoyl-[acyl-carrier protein] reductase I: NPRO_03690.
* trans-2,3-Dehydroacyl-[acyl-carrier protein] <=> Acyl-[acyl-carrier protein]. Acyl-[acyl-carrier protein] + NADP+ <=> trans-2,3-Dehydroacyl-[acyl-carrier protein] + NADPH + H+ (R01404, EC 1.3.1.10). Catalysed by enoyl-[acyl-carrier protein] reductase I: NPRO_03690.
* Hexadecanoyl-[acp] + Malonyl-[acyl-carrier protein] => 3-Oxostearoyl-[acp]. Hexadecanoyl-[acp] + Malonyl-[acyl-carrier protein] <=> 3-Oxostearoyl-[acp] + Acyl-carrier protein + CO2 (R07762, EC 2.3.1.179). Catalysed by 3-oxoacyl-[acyl-carrier-protein] synthase II: NPRO_09430.
* 3-Oxostearoyl-[acp] <=> (3R)-3-Hydroxyoctadecanoyl-[acyl-carrier protein]. 3-Oxostearoyl-[acp] + NADPH + H+ <=> (3R)-3-Hydroxyoctadecanoyl-[acyl-carrier protein] + NADP+ (R07763, EC 1.1.1.100). Catalysed by 3-oxoacyl-[acyl-carrier protein] reductase: NPRO_10150, NPRO_11250, NPRO_15890.
* (3R)-3-Hydroxyoctadecanoyl-[acyl-carrier protein] <=> (2E)-Octadecenoyl-[acp]. (3R)-3-Hydroxyoctadecanoyl-[acyl-carrier protein] <=> (2E)-Octadecenoyl-[acp] + H2O (R07764, EC 2.3.1.-, 4.2.1.-). Catalysed by 3-hydroxyacyl-[acyl-carrier-protein] dehydratase: NPRO_12310.
* (2E)-Octadecenoyl-[acp] <=> Octadecanoyl-[acyl-carrier protein]. (2E)-Octadecenoyl-[acp] + NADH + H+ <=> Octadecanoyl-[acyl-carrier protein] + NAD+ (R07765, EC 1.3.1.9). Catalysed by enoyl-[acyl-carrier protein] reductase I: NPRO_03690.
* Long-chain fatty acid => Long-chain acyl-CoA. ATP + Long-chain fatty acid + CoA <=> AMP + Diphosphate + Long-chain acyl-CoA (R00390, EC 6.2.1.3). Catalysed by long-chain-fatty-acid---CoA ligase: NPRO_06590.

Compounds on the reference map, across all species:
Acetyl-CoA; Malonyl-CoA; Palmitoyl-CoA; Acyl-[acyl-carrier protein]; Acyl-carrier protein; Hexadecanoic acid; Malonate; Long-chain fatty acid; 3-Oxoacyl-[acyl-carrier protein]; trans-2,3-Dehydroacyl-[acyl-carrier protein]; (9Z)-Octadecenoic acid; Oleoyl-[acyl-carrier protein]; Malonyl-[acyl-carrier protein]; (3R)-3-Hydroxyacyl-[acyl-carrier protein]; Octadecanoic acid; Decanoic acid; Dodecanoic acid; Long-chain acyl-CoA; Acetyl-[acyl-carrier protein]; Octadecanoyl-[acyl-carrier protein]; cis-Dec-3-enoyl-[acp]; But-2-enoyl-[acyl-carrier protein]; (3R)-3-Hydroxybutanoyl-[acyl-carrier protein]; (3R)-3-Hydroxydecanoyl-[acyl-carrier protein]; (3R)-3-Hydroxyoctanoyl-[acyl-carrier protein]; (3R)-3-Hydroxypalmitoyl-[acyl-carrier protein]; (3R)-3-Hydroxytetradecanoyl-[acyl-carrier protein]; Dodecanoyl-[acyl-carrier protein]; Acetoacetyl-[acp]; Butyryl-[acp]; 3-Oxohexanoyl-[acp]; (3R)-3-Hydroxyhexanoyl-[acyl-carrier protein]; trans-Hex-2-enoyl-[acp]; Hexanoyl-[acp]; 3-Oxooctanoyl-[acp]; trans-Oct-2-enoyl-[acp]; Octanoyl-[acp]; 3-Oxodecanoyl-[acp]; trans-Dec-2-enoyl-[acp]; Decanoyl-[acp]; 3-Oxododecanoyl-[acp]; (3R)-3-Hydroxydodecanoyl-[acyl-carrier protein]; trans-Dodec-2-enoyl-[acp]; 3-Oxotetradecanoyl-[acp]; trans-Tetradec-2-enoyl-[acp]; Tetradecanoyl-[acp]; 3-Oxohexadecanoyl-[acp]; trans-Hexadec-2-enoyl-[acp]; Hexadecanoyl-[acp]; Octanoic acid; Tetradecanoic acid; (9Z)-Hexadecenoic acid; 3-Oxostearoyl-[acp]; (3R)-3-Hydroxyoctadecanoyl-[acyl-carrier protein]; (2E)-Octadecenoyl-[acp]; Hexadecenoyl-[acyl-carrier protein]; Long-chain acyl-[acyl-carrier protein]; n-7 Unsaturated acyl-[acyl-carrier protein]

Modules complete in this genome:
* beta-Oxidation, acyl-CoA synthesis (M00086)
* Fatty acid biosynthesis, initiation (M00082)
* Fatty acid biosynthesis, elongation (M00083)

Related pathways:
* Citrate cycle (TCA cycle); Fatty acid degradation; beta-Alanine metabolism; Glycerolipid metabolism; Glycerophospholipid metabolism; Pyruvate metabolism; Lipoic acid metabolism
